One subsystem of AGORA2 Vibrio fluvialis PG41, a genome-scale metabolic model of Vibrio fluvialis PG41, version 2.01: 24 reactions and 26 genes.

1. succinate dehyrdogenase, EC 1.3.99.1
   FADH2 + Ubiquinone-8 <-> FAD + Ubiquinol-8  (cytosol)
   Genes: ((g.210314.CDS.3759 or g.210314.CDS.1607) and (g.210314.CDS.3187 or g.210314.CDS.1207)) or ((g.210314.CDS.3038)) or ((g.210314.CDS.3067))

2. 3-Carboxy-1-hydroxypropyl-ThPP:lipoamide, EC 1.2.4.2
   3-Carboxy-1-hydroxypropyl-ThPP + lipoamide <-> S-Succinyldihydrolipoamide + Thiamine diphosphate  (cytosol)
   Genes: g.210314.CDS.3140

3. 2-oxoglutarate dehydrogenase, EC 1.2.4.2
   2-Oxoglutarate + H+ + Thiamine diphosphate -> 3-Carboxy-1-hydroxypropyl-ThPP + CO2  (cytosol)
   Genes: g.210314.CDS.3140

4. Aconitase, EC 4.2.1.3
   Citrate <-> Isocitrate  (cytosol)

5. aconitase (half-reaction B, Isocitrate hydro-lyase), EC 4.2.1.3
   cis-Aconitate + H2O <-> Isocitrate  (cytosol)
   Genes: ((g.210314.CDS.4877)) or ((g.210314.CDS.4877))

6. Isocitrate Dehydrogenase (NADP), EC 1.1.1.42
   Isocitrate + NADP+ -> 2-Oxoglutarate + CO2 + NADPH  (cytosol)

7. 2-oxoglutarate synthase (rev), EC 1.2.7.3
   CO2 + Reduced ferredoxin + Succinyl-CoA <-> 2-Oxoglutarate + CoA + Oxidized ferredoxin + H+  (cytosol)
   Genes: ((g.210314.CDS.2232)) or ((g.210314.CDS.2059))

8. Isocitrate lyase, EC 4.1.3.1
   Isocitrate -> glyoxylate + Succinate  (cytosol)
   Genes: g.210314.CDS.2676

9. succinate dehydrogenase, EC 1.3.5.2
   FAD + Succinate <-> FADH2 + Fumarate  (cytosol)
   Genes: ((g.210314.CDS.3038)) or ((g.210314.CDS.3067)) or ((g.210314.CDS.1607 or g.210314.CDS.3759) and (g.210314.CDS.1207 or g.210314.CDS.3187)) or ((g.210314.CDS.1930)) or ((g.210314.CDS.1503))

10. fumarate reductase, EC 1.3.99.1
   Fumarate + Menaquinol 8 -> Menaquinone 8 + Succinate  (cytosol)
   Genes: ((g.210314.CDS.3187 or g.210314.CDS.1207)) or ((g.210314.CDS.3067) and (g.210314.CDS.1503) and (g.210314.CDS.1930) and (g.210314.CDS.3038)) or ((g.210314.CDS.1207 or g.210314.CDS.3187) and (g.210314.CDS.3759 or g.210314.CDS.1607))

11. succinate dehydrogenase (irreversible), EC 1.3.5.2
   Ubiquinone-8 + Succinate -> Fumarate + Ubiquinol-8  (cytosol)
   Genes: ((g.210314.CDS.1207 or g.210314.CDS.3187)) or ((g.210314.CDS.1503) and (g.210314.CDS.1930) and (g.210314.CDS.3038) and (g.210314.CDS.3067)) or ((g.210314.CDS.3187 or g.210314.CDS.1207) and (g.210314.CDS.1607 or g.210314.CDS.3759))

12. fumarate reductase, EC 1.3.99.1
   2-Demethylmenaquinol 8 + Fumarate -> 2-Demethylmenaquinone 8 + Succinate  (cytosol)
   Genes: ((g.210314.CDS.1207 or g.210314.CDS.3187)) or ((g.210314.CDS.3067) and (g.210314.CDS.3038) and (g.210314.CDS.1930) and (g.210314.CDS.1503)) or ((g.210314.CDS.3759 or g.210314.CDS.1607) and (g.210314.CDS.3187 or g.210314.CDS.1207))

13. succinyl-CoA synthetase (ADP-forming), EC 6.2.1.5
   ATP + CoA + Succinate <-> ADP + phosphate + Succinyl-CoA  (cytosol)
   Genes: (g.210314.CDS.3221) and (g.210314.CDS.3605)

14. succinyl-CoA:enzyme N6-(dihydrolipoyl)lysine S-succinyltransferase, irreversible
   dihydrolipoamide + Succinyl-CoA -> S-Succinyldihydrolipoamide + CoA  (cytosol)
   Genes: g.210314.CDS.3689

15. fumarate reductase, EC 1.3.99.1
   Fumarate + Ubiquinol-8 -> Ubiquinone-8 + Succinate  (cytosol)

16. Fumarase, EC 4.2.1.2
   Fumarate + H2O <-> L-malate  (cytosol)
   Genes: ((g.210314.CDS.3695)) or ((g.210314.CDS.2384))

17. Malate Dehydrogenase, EC 1.1.1.299, 1.1.1.37
   L-malate + NAD+ <-> H+ + NADH + Oxaloacetate  (cytosol)
   Genes: ((g.210314.CDS.4182)) or ((g.210314.CDS.4182))

18. citrate synthase, EC 2.3.3.1, 2.3.3.16, 2.3.3.3
   Acetyl-CoA + H2O + Oxaloacetate -> Citrate + CoA + H+  (cytosol)

19. aconitase (half-reaction A, Citrate hydro-lyase), EC 4.2.1.3
   Citrate <-> cis-Aconitate + H2O  (cytosol)
   Genes: ((g.210314.CDS.4877)) or ((g.210314.CDS.4877))

20. Citrate Lyase, EC 4.1.3.6
   Citrate -> Acetate + Oxaloacetate  (cytosol)
   Genes: g.210314.CDS.3367

21. ITP oxaloacetate carboxy lyase adding ITP phosphoenolpyruvate forming, irreversible
   ITP(3-) + Oxaloacetate -> CO2 + IDP(3-) + Phosphoenolpyruvate  (cytosol)
   Genes: g.210314.CDS.4231

22. Oxaloacetate synthase, reversible, EC 2.3.3.1, 2.3.3.3, 4.1.3.7
   Citrate + CoA + H+ <-> Acetyl-CoA + H2O + Oxaloacetate  (cytosol)
   Genes: ((g.210314.CDS.3158)) or ((g.210314.CDS.1950 or g.210314.CDS.4242))

23. phosphoenolpyruvate carboxykinase, EC 4.1.1.49
   ATP + Oxaloacetate -> ADP + CO2 + Phosphoenolpyruvate  (cytosol)
   Genes: g.210314.CDS.1849

24. malic enzyme (NAD), EC 1.1.1.38
   L-malate + NAD+ -> CO2 + NADH + Pyruvate  (cytosol)
   Genes: g.210314.CDS.145

Subsystem: Citric acid cycle